AGORA2 Bacillus licheniformis 5NAP23: Vitamin B12 metabolism
Organism: Bacillus licheniformis 5NAP23
9 reactions and 4 genes.

reaction | equation | compartment | EC | gene rule | PMID
adenosylcobinamide amidohydrolase | adenosyl-cobyric acid + 1-Aminopropan-2-ol <=> Adenosyl cobinamide + H2O | cytosol | 3.5.1.90 | Bacillus_licheniformis_5NAP23__.RAST.CDS.1433 | -
Adenosyl cobinamide kinase | Adenosyl cobinamide + ATP => Adenosyl cobinamide phosphate + ADP + H+ | cytosol | 2.7.1.156 | - | -
Adenosyl cobinamide phosphate guanyltransferase | Adenosyl cobinamide phosphate + GTP + H+ => Adenosine-GDP-cobinamide + Diphosphate | cytosol | 2.7.1.156 | - | -
Adenosylcobalamin 5-phosphate synthase | Adenosine-GDP-cobinamide + N1-(alpha-D-ribosyl)-5,6-dimethylbenzimidazole => Adenosylcobalamin + GMP + H+ | cytosol | 3.1.3.73 | - | -
Cobinamide adenyltransferase | ATP + Cobinamide + H+ <=> Adenosyl cobinamide + triphosphate(5-) | cytosol | 2.5.1.17 | - | -
Oxygen Independent coproporphyrinogen-III oxidase | 2 S-Adenosyl-L-methionine + Coproporphyrinogen III => 2 CO2 + 2 5-Deoxyadenosine + 2 L-methionine + Protoporphyrinogen IX | cytosol | 1.3.99.22 | Bacillus_licheniformis_5NAP23__.RAST.CDS.4351 | -
alpha-ribazole 5-phosphate phosphatase | N1-(5-Phospho-alpha-D-ribosyl)-5,6-dimethylbenzimidazole + H2O => phosphate + N1-(alpha-D-ribosyl)-5,6-dimethylbenzimidazole | cytosol | 3.1.3.- | - | -
S adenosyl L methionine uroporphyrinogen III C methyltransferase | S-Adenosyl-L-methionine + Uroporphyrinogen III <=> S-Adenosyl-L-homocysteine + H+ + Precorrin 1 | cytosol | - | Bacillus_licheniformis_5NAP23__.RAST.CDS.1032 or Bacillus_licheniformis_5NAP23__.RAST.CDS.3623 | -
S adenosyl L methionine precorrin 1 C methyltransferase | S-Adenosyl-L-methionine + Precorrin 1 <=> S-Adenosyl-L-homocysteine + dihydrosirohydrochlorin | cytosol | - | Bacillus_licheniformis_5NAP23__.RAST.CDS.3623 or Bacillus_licheniformis_5NAP23__.RAST.CDS.1032 | -

Genes: Bacillus_licheniformis_5NAP23__.RAST.CDS.1433, Bacillus_licheniformis_5NAP23__.RAST.CDS.4351, Bacillus_licheniformis_5NAP23__.RAST.CDS.3623, Bacillus_licheniformis_5NAP23__.RAST.CDS.1032